Pentose phosphate pathway - Acinetobacter sp. BHS4
KEGG pathway acie00030
Organism: Acinetobacter sp. BHS4 (Prokaryotes > Bacteria > other Gammaproteobacteria > Acinetobacter)
Genes are placed on KEGG's reference pathway by orthology. The organism may not use every step.
Class: Metabolism > Carbohydrate metabolism

## Pentose phosphate pathway, non-oxidative phase, fructose-6P => ribose-5P (module M00007, complete in this genome)
1) D-Fructose 6-phosphate + D-Glyceraldehyde 3-phosphate <=> D-Erythrose 4-phosphate + D-Xylulose 5-phosphate (R01067, EC 2.2.1.1). Catalysed by transketolase: tkt (KIP84_09850), KIP84_13665, KIP84_13670.
2) D-Erythrose 4-phosphate + D-Fructose 6-phosphate <=> Sedoheptulose 7-phosphate + D-Glyceraldehyde 3-phosphate. Sedoheptulose 7-phosphate + D-Glyceraldehyde 3-phosphate <=> D-Erythrose 4-phosphate + D-Fructose 6-phosphate (R08575, EC 2.2.1.2). Catalysed by transaldolase: tal (KIP84_07050).
3) Sedoheptulose 7-phosphate + D-Glyceraldehyde 3-phosphate <=> D-Ribose 5-phosphate + D-Xylulose 5-phosphate (R01641, EC 2.2.1.1). Catalysed by transketolase: tkt, KIP84_13665, KIP84_13670.
4) D-Xylulose 5-phosphate <=> D-Ribulose 5-phosphate. D-Ribulose 5-phosphate <=> D-Xylulose 5-phosphate (R01529, EC 5.1.3.1). Catalysed by ribulose-phosphate 3-epimerase: rpe (KIP84_15070).
5) D-Ribulose 5-phosphate <=> D-Ribose 5-phosphate. D-Ribose 5-phosphate <=> D-Ribulose 5-phosphate (R01056, EC 5.3.1.6). Catalysed by ribose 5-phosphate isomerase A: rpiA (KIP84_07815).

## Pentose phosphate pathway (Pentose phosphate cycle) (module M00004, partly present)
1) beta-D-Glucose 6-phosphate => D-Glucono-1,5-lactone 6-phosphate. Reaction R02736 or R10907. No gene is listed for this step.
2) D-Glucono-1,5-lactone 6-phosphate => 6-Phospho-D-gluconate. D-Glucono-1,5-lactone 6-phosphate + H2O <=> 6-Phospho-D-gluconate (R02035, EC 3.1.1.31). Catalysed by 6-phosphogluconolactonase: KIP84_06660.
3) 6-Phospho-D-gluconate => D-Ribulose 5-phosphate. Reaction R01528 or R10221. No gene is listed for this step.
4) D-Ribulose 5-phosphate <=> D-Xylulose 5-phosphate. Reaction R01529 (rpe), as in step 4 of module M00007.
5) From the product of step 3: D-Ribulose 5-phosphate <=> D-Ribose 5-phosphate. Reaction R01056 (rpiA), as in step 5 of module M00007.
6) D-Ribose 5-phosphate + D-Xylulose 5-phosphate <=> Sedoheptulose 7-phosphate + D-Glyceraldehyde 3-phosphate. Reaction R01641 (tkt, KIP84_13665, KIP84_13670), as in step 3 of module M00007.
7) Sedoheptulose 7-phosphate + D-Glyceraldehyde 3-phosphate <=> D-Erythrose 4-phosphate + D-Fructose 6-phosphate. Reaction R08575 (tal), as in step 2 of module M00007.
8) D-Erythrose 4-phosphate + D-Xylulose 5-phosphate <=> D-Fructose 6-phosphate + D-Glyceraldehyde 3-phosphate. Reaction R01067 (tkt, KIP84_13665, KIP84_13670), as in step 1 of module M00007.
9) D-Fructose 6-phosphate <=> alpha-D-Glucose 6-phosphate. alpha-D-Glucose 6-phosphate <=> D-Fructose 6-phosphate (R13199, EC 5.3.1.9). Catalysed by glucose-6-phosphate isomerase: pgi (KIP84_18225).
10) alpha-D-Glucose 6-phosphate <=> beta-D-Glucose 6-phosphate (R02739, EC 5.3.1.9). Catalysed by glucose-6-phosphate isomerase: pgi.

## Entner-Doudoroff pathway, glucose-6P => glyceraldehyde-3P + pyruvate (module M00008, partly present)
1) beta-D-Glucose 6-phosphate => D-Glucono-1,5-lactone 6-phosphate. Reaction R02736. No gene is listed for this step.
2) D-Glucono-1,5-lactone 6-phosphate => 6-Phospho-D-gluconate. Reaction R02035 (KIP84_06660), as in step 2 of module M00004.
3) 6-Phospho-D-gluconate => 2-Dehydro-3-deoxy-6-phospho-D-gluconate. 6-Phospho-D-gluconate <=> 2-Dehydro-3-deoxy-6-phospho-D-gluconate + H2O (R02036, EC 4.2.1.12). Catalysed by phosphogluconate dehydratase: edd (KIP84_16140).
4) 2-Dehydro-3-deoxy-6-phospho-D-gluconate <=> D-Glyceraldehyde 3-phosphate + Pyruvate (R05605, EC 4.1.2.14). Catalysed by 2-dehydro-3-deoxyphosphogluconate aldolase / (4S)-4-hydroxy-2-oxoglutarate aldolase: eda (KIP84_16135).

## Further reactions
- D-Fructose 1,6-bisphosphate <=> D-Glyceraldehyde 3-phosphate. D-Fructose 1,6-bisphosphate <=> Glycerone phosphate + D-Glyceraldehyde 3-phosphate (R01068, EC 4.1.2.13). Catalysed by fructose-bisphosphate aldolase, class II: fba (KIP84_09720).
- D-Ribose 5-phosphate <=> 5-Phospho-alpha-D-ribose 1-diphosphate. ATP + D-Ribose 5-phosphate <=> AMP + 5-Phospho-alpha-D-ribose 1-diphosphate (R01049, EC 2.7.6.1). Catalysed by ribose-phosphate pyrophosphokinase: KIP84_08540, KIP84_14400.
- D-Glyceraldehyde 3-phosphate => 3-Phospho-D-glycerate. D-Glyceraldehyde 3-phosphate + NADP+ + H2O <=> 3-Phospho-D-glycerate + NADPH + H+ (R01058, EC 1.2.1.9). Catalysed by glyceraldehyde-3-phosphate dehydrogenase (NADP+): KIP84_16120.
- D-Fructose 1,6-bisphosphate => D-Fructose 6-phosphate. D-Fructose 1,6-bisphosphate + H2O <=> D-Fructose 6-phosphate + Orthophosphate (R00762, EC 3.1.3.11). Catalysed by fructose-1,6-bisphosphatase I: KIP84_04600.
- alpha-D-Glucose 6-phosphate <=> beta-D-Fructose 6-phosphate (R02740, EC 5.3.1.9). Catalysed by glucose-6-phosphate isomerase: pgi.
- D-Gluconic acid => 6-Phospho-D-gluconate. ATP + D-Gluconic acid <=> ADP + 6-Phospho-D-gluconate (R01737, EC 2.7.1.12). Catalysed by gluconokinase: KIP84_16125.
- D-Gluconic acid <=> 2-Keto-D-gluconic acid. D-Gluconic acid + NADP+ <=> 2-Keto-D-gluconic acid + NADPH + H+ (R01739, EC 1.1.1.215). Catalysed by glyoxylate/hydroxypyruvate/2-ketogluconate reductase: KIP84_06045.
- alpha-D-Ribose 1-phosphate <=> D-Ribose 5-phosphate (R01057, EC 5.4.2.2). Catalysed by phosphomannomutase / phosphoglucomutase: KIP84_14125.
- D-Glucose => D-Glucono-1,5-lactone. D-Glucose + Ubiquinone <=> D-Glucono-1,5-lactone + Ubiquinol (R06620, EC 1.1.5.2). Catalysed by quinoprotein glucose dehydrogenase: KIP84_03180, KIP84_07615.

## Modules complete in this genome
- PRPP biosynthesis, ribose-5P => PRPP (M00005)
- Pentose phosphate pathway, non-oxidative phase, fructose-6P => ribose-5P (M00007)
